A KEGG organism pathway
Organism: Candidatus Mycobacterium methanotrophicum (Prokaryotes > Bacteria > Actinomycetota > Mycobacterium)
Projected from a reference pathway through KEGG orthologs, so not all of it need apply to this organism.
Only part of this genome's gene assignments is listed here.

Reactions:
15-cis-Phytoene => all-trans-Phytofluene. 15-cis-Phytoene + Acceptor <=> all-trans-Phytofluene + Reduced acceptor (R09692, EC 1.3.99.28, 1.3.99.29, 1.3.99.31). Catalysed by phytoene desaturase: crtI (M5I08_05190).
all-trans-Phytofluene => all-trans-zeta-Carotene. all-trans-Phytofluene + Acceptor <=> all-trans-zeta-Carotene + Reduced acceptor (R04787, EC 1.3.99.28, 1.3.99.29, 1.3.99.31). Catalysed by phytoene desaturase: crtI.
all-trans-zeta-Carotene => all-trans-Neurosporene. all-trans-zeta-Carotene + Reduced acceptor + Oxygen <=> all-trans-Neurosporene + 2 H2O + Acceptor (R04798, EC 1.3.99.26, 1.3.99.28, 1.3.99.31). Catalysed by phytoene desaturase: crtI.
all-trans-Neurosporene => Lycopene. all-trans-Neurosporene + Reduced acceptor + Oxygen <=> Lycopene + Acceptor + 2 H2O (R04800, EC 1.3.99.26, 1.3.99.31). Catalysed by phytoene desaturase: crtI.

The pathway described above: Carotenoid biosynthesis - Candidatus Mycobacterium methanotrophicum
KEGG pathway mmeh00906
Class: Metabolism > Metabolism of terpenoids and polyketides
